Phenylalanine, tyrosine and tryptophan biosynthesis - Chlamydia pecorum PV3056/3
KEGG pathway cpeo00400
Organism: Chlamydia pecorum PV3056/3 (Prokaryotes > Bacteria > Chlamydiota > Chlamydia)
Derived from the reference map by orthology, which does not show that the pathway is active here.
Class: Metabolism > Amino acid metabolism

[Shikimate pathway, phosphoenolpyruvate + erythrose-4P => chorismate (module M00022, complete in this genome)]
1. Phosphoenolpyruvate + D-Erythrose 4-phosphate => 2-Dehydro-3-deoxy-D-arabino-heptonate 7-phosphate. Phosphoenolpyruvate + D-Erythrose 4-phosphate + H2O <=> 2-Dehydro-3-deoxy-D-arabino-heptonate 7-phosphate + Orthophosphate (R01826, EC 2.5.1.54). Catalysed by 3-deoxy-7-phosphoheptulonate synthase: CPE1_0263.
2. 2-Dehydro-3-deoxy-D-arabino-heptonate 7-phosphate => 3-Dehydroquinate. 2-Dehydro-3-deoxy-D-arabino-heptonate 7-phosphate <=> 3-Dehydroquinate + Orthophosphate (R03083, EC 4.2.3.4). Catalysed by 3-dehydroquinate synthase: aroB (CPE1_0695).
3. 3-Dehydroquinate <=> 3-Dehydroshikimate. 3-Dehydroquinate <=> 3-Dehydroshikimate + H2O (R03084, EC 4.2.1.10). Catalysed by 3-dehydroquinate dehydratase / shikimate dehydrogenase: aroDE (CPE1_0696).
4. 3-Dehydroshikimate <=> Shikimate. Shikimate + NADP+ <=> 3-Dehydroshikimate + NADPH + H+ (R02413, EC 1.1.1.25). Catalysed by 3-dehydroquinate dehydratase / shikimate dehydrogenase: aroDE.
5. Shikimate => Shikimate 3-phosphate. ATP + Shikimate <=> ADP + Shikimate 3-phosphate (R02412, EC 2.7.1.71). Catalysed by shikimate kinase: aroK (CPE1_0693).
6. Shikimate 3-phosphate <=> 5-O-(1-Carboxyvinyl)-3-phosphoshikimate. Phosphoenolpyruvate + Shikimate 3-phosphate <=> Orthophosphate + 5-O-(1-Carboxyvinyl)-3-phosphoshikimate (R03460, EC 2.5.1.19). Catalysed by 3-phosphoshikimate 1-carboxyvinyltransferase: aroA (CPE1_0692).
7. 5-O-(1-Carboxyvinyl)-3-phosphoshikimate => Chorismate. 5-O-(1-Carboxyvinyl)-3-phosphoshikimate <=> Chorismate + Orthophosphate (R01714, EC 4.2.3.5). Catalysed by chorismate synthase: aroC (CPE1_0694).

[Further reactions]
* Anthranilate <=> N-(5-Phospho-D-ribosyl)anthranilate. N-(5-Phospho-D-ribosyl)anthranilate + Diphosphate <=> Anthranilate + 5-Phospho-alpha-D-ribose 1-diphosphate (R01073, EC 2.4.2.18). Catalysed by anthranilate phosphoribosyltransferase: trpD (CPE1_0676).
* 1-(2-Carboxyphenylamino)-1-deoxy-D-ribulose 5-phosphate <=> Indoleglycerol phosphate. 1-(2-Carboxyphenylamino)-1-deoxy-D-ribulose 5-phosphate <=> Indoleglycerol phosphate + CO2 + H2O (R03508, EC 4.1.1.48). Catalysed by indole-3-glycerol phosphate synthase: trpC (CPE1_0675).
* Indoleglycerol phosphate <=> L-Tryptophan. L-Serine + Indoleglycerol phosphate <=> L-Tryptophan + D-Glyceraldehyde 3-phosphate + H2O (R02722, EC 4.2.1.20). Catalysed by tryptophan synthase alpha chain: trpA (CPE1_0672); tryptophan synthase beta chain: trpB (CPE1_0673).
* Phenylpyruvate <=> L-Phenylalanine. L-Phenylalanine + 2-Oxoglutarate <=> Phenylpyruvate + L-Glutamate (R00694, EC 2.6.1.1). Catalysed by aspartate aminotransferase: CPE1_0006.
* 3-(4-Hydroxyphenyl)pyruvate <=> L-Tyrosine. L-Tyrosine + 2-Oxoglutarate <=> 3-(4-Hydroxyphenyl)pyruvate + L-Glutamate (R00734, EC 2.6.1.1). Catalysed by aspartate aminotransferase: CPE1_0006.
* Indoleglycerol phosphate <=> Indole. Indoleglycerol phosphate <=> Indole + D-Glyceraldehyde 3-phosphate (R02340, EC 4.2.1.20). Catalysed by tryptophan synthase alpha chain: trpA; tryptophan synthase beta chain: trpB.
* Indole => L-Tryptophan. L-Serine + Indole <=> L-Tryptophan + H2O (R00674, EC 4.2.1.20). Catalysed by tryptophan synthase alpha chain: trpA; tryptophan synthase beta chain: trpB.

[Modules complete in this genome]
* Shikimate pathway, phosphoenolpyruvate + erythrose-4P => chorismate (M00022)
